Organism: Scandinavium goeteborgense. Proteins placed by automatic annotation (unreviewed entries).

Member: cellulose synthase (UDP-forming) (EC 2.4.1.12). Genes: EC847_11740 (A0A4R6E3D2)
  [(1->4)-beta-D-glucosyl](n) + UDP-alpha-D-glucose = [(1->4)-beta-D-glucosyl](n+1) + UDP + H(+) [RHEA:19929]
Member: diguanylate cyclase (EC 2.7.7.65). Genes: EC847_10328 (A0A4R6ELK9)
  2 GTP = 3',3'-c-di-GMP + 2 diphosphate [RHEA:24898]
Other members. Genes: EC847_11737 (A0A4R6E1F7), EC847_11739 (A0A4R6E3Z2)

Pathway: bacterial cellulose biosynthesis (glycan metabolism) in Scandinavium goeteborgense.
